A KEGG organism pathway
Organism: Eriocheir sinensis (Chinese mitten crab) (Eukaryotes > Animals > other Arthropods > Crustaceans)
Derived from the reference map by orthology, which does not show that the pathway is active here.

[Reactions]
beta-Carotene => Retinal. beta-Carotene + Oxygen <=> 2 Retinal (R00032, EC 1.13.11.63). Catalysed by beta-carotene 15,15'-dioxygenase: 126993495, 127001576, 127007111, 127007882.
Retinoate => all-trans-Retinoyl-beta-glucuronide. Retinoate + UDP-glucuronate <=> all-trans-Retinoyl-beta-glucuronide + UDP (R02902, EC 2.4.1.17). Catalysed by glucuronosyltransferase: 126984013, 126984892, 126984893, 126990508, 126997181, 127004982, 127005402.
Retinoate => all-trans-18-Hydroxyretinoic acid. Retinoate + [Reduced NADPH---hemoprotein reductase] + Oxygen <=> all-trans-18-Hydroxyretinoic acid + [Oxidized NADPH---hemoprotein reductase] + H2O (R08390, EC 1.14.14.1). Catalysed by cytochrome P450 family 3 subfamily A: 126981786, 126982537, 126985756, 126985761, 126998828, 126998829, 126998830, 126998831, 126998886, 126998887, 126998943.
Retinoate => all-trans-5,6-Epoxyretinoic acid. Retinoate + NADPH + H+ + Oxygen <=> all-trans-5,6-Epoxyretinoic acid + NADP+ + H2O (R08391, EC 1.14.14.1). Catalysed by cytochrome P450 family 3 subfamily A: 126981786, 126982537, 126985756, 126985761, 126998828, 126998829, 126998830, 126998831, 126998886, 126998887, 126998943.
Retinoate => all-trans-4-Hydroxyretinoic acid. Retinoate + [Reduced NADPH---hemoprotein reductase] + Oxygen <=> all-trans-4-Hydroxyretinoic acid + [Oxidized NADPH---hemoprotein reductase] + H2O (R08392, EC 1.14.14.1). Catalysed by cytochrome P450 family 3 subfamily A: 126981786, 126982537, 126985756, 126985761, 126998828, 126998829, 126998830, 126998831, 126998886, 126998887, 126998943.
11-cis-Retinol => 11-cis-Retinyl palmitate. Palmitoyl-CoA + 11-cis-Retinol <=> CoA + 11-cis-Retinyl palmitate (R08381, EC 2.3.1.76). Catalysed by diacylglycerol O-acyltransferase 1: mdy (126987157).
11-cis-Retinal <=> 11-cis-Retinol. 11-cis-Retinol + NADP+ <=> 11-cis-Retinal + NADPH + H+ (R08380, EC 1.1.1.-). Catalysed by retinol dehydrogenase 11: 126985474.
9-cis-Retinol <=> 9-cis-Retinal. 9-cis-Retinol + NADP+ <=> 9-cis-Retinal + NADPH + H+ (R08383, EC 1.1.1.-). Catalysed by dehydrogenase/reductase SDR family member 4: 126995923; retinol dehydrogenase 11: 126985474; retinol dehydrogenase 12: 126987921, 126997473, 126998915.
Retinol <=> Retinal. Retinol + NAD+ <=> Retinal + NADH + H+ (R02124, EC 1.1.1.1, 1.1.1.105). Catalysed by S-(hydroxymethyl)glutathione dehydrogenase / alcohol dehydrogenase: Fdh (126998655); all-trans-retinol dehydrogenase (NAD+): 126981063, 126984458, 126999540, 126999541, 126999542, 126999543.
Retinol => Retinyl ester. Acyl-CoA + Retinol <=> CoA + Retinyl ester (R02366, EC 2.3.1.76). Catalysed by diacylglycerol O-acyltransferase 1: mdy.
Retinol <=> Retinyl palmitate. Palmitoyl-CoA + Retinol <=> CoA + Retinyl palmitate (R02367, EC 2.3.1.76). Catalysed by diacylglycerol O-acyltransferase 1: mdy.
Retinol => all-trans-13,14-Dihydroretinol. all-trans-13,14-Dihydroretinol + Acceptor <=> Retinol + Reduced acceptor (R07163, EC 1.3.99.23). Catalysed by all-trans-retinol 13,14-reductase: 126997612.
Retinol <=> Retinal. Retinol + NADP+ <=> Retinal + NADPH + H+ (R08379, EC 1.1.1.300). Catalysed by dehydrogenase/reductase SDR family member 4: 126995923; retinol dehydrogenase 11: 126985474; retinol dehydrogenase 12: 126987921, 126997473, 126998915.

[Other genes on the map]
126988714: retinol dehydrogenase 13-like
126996420: retinol dehydrogenase 11-like

The pathway described above: Retinol metabolism - Eriocheir sinensis (Chinese mitten crab)
KEGG pathway esn00830
Class: Metabolism > Metabolism of cofactors and vitamins
